superpathway of methionine biosynthesis (by sulfhydrylation)

Organism: Streptococcus pneumoniae TIGR4
Source: SPNE170187Cyc 17.0 (computationally predicted pathway/genome database)

Identifier: PWY-5345
Pathway class: Methionine Biosynthesis
Sub-pathways: methionine biosynthesis III; homoserine biosynthesis; aspartate biosynthesis
Evidence: computational

Reaction steps:
[aspartate biosynthesis]
1. L-glutamate + oxaloacetate => L-aspartate + 2-oxoglutarate (EC 2.6.1.1; ASPAMINOTRANS-RXN)
   enzyme: aspartate aminotransferase, encoded by SP_1544; located in unknown space
[homoserine biosynthesis]
2. L-aspartate + ATP => L-aspartyl-4-phosphate + ADP (EC 2.7.2.4; ASPARTATEKIN-RXN)
   enzyme: aspartate kinase, encoded by SP_0413; located in cytoplasm
3. L-aspartyl-4-phosphate + NADPH + H+ => L-aspartate-semialdehyde + phosphate + NADP+ (EC 1.2.1.11; ASPARTATE-SEMIALDEHYDE-DEHYDROGENASE-RXN)
   enzyme: aspartate-semialdehyde dehydrogenase, encoded by SP_1013; located in cytoplasm
4. L-aspartate-semialdehyde + NAD(P)H + H+ => L-homoserine + NAD(P)+ (EC 1.1.1.3; HOMOSERDEHYDROG-RXN)
   enzyme: homoserine dehydrogenase, encoded by SP_1361; located in cytoplasm
[methionine biosynthesis III]
5. L-homocysteine + 5-methyl-tetrahydrofolate => L-methionine + tetrahydrofolate (EC 2.1.1.13; HOMOCYSMETB12-RXN)
   no enzyme is linked to this step in the database
6. 4 H+ + 5-methyltetrahydropteroyltri-L-glutamate + L-homocysteine => tetrahydropteroyl tri-L-glutamate + L-methionine (EC 2.1.1.14; HOMOCYSMET-RXN)
   enzyme: 5-methyltetrahydropteroyltriglutamate--homocysteine S-methyltransferase, encoded by SP_0585; located in cytoplasm

Genes (5): SP_1544, SP_0413, SP_1013, SP_1361, SP_0585
